Organism: Oceanimonas GK1, genome GCF_000243075.1 (Gammaproteobacteria); 14 of 15 orthologous groups of one pathway present.

- AccA, Acetyl-CoA carboxylase alpha subunit (COG0825; EC 6.4.1.2): GU3_RS13295 (WP_014293044.1, 318 aa)
- AccB, Biotin carboxyl carrier protein (COG0511): GU3_RS05935 (WP_014291620.1, 153 aa), GU3_RS15450 (WP_014293469.1, 599 aa), GU3_RS15760 (WP_014293527.1, 633 aa)
- AccC, Biotin carboxylase (COG0439; EC 6.3.4.14): GU3_RS05930 (WP_014291619.1, 446 aa)
- AccD, Acetyl-CoA carboxylase beta subunit (COG0777; EC 6.4.1.2): GU3_RS12175 (WP_014292838.1, 287 aa)
- FabD, Malonyl CoA-acyl carrier protein transacylase (COG0331; EC 2.3.1.39): GU3_RS10155 (WP_014292448.1, 312 aa)
- FabH, 3-oxoacyl-[acyl-carrier-protein] synthase III (COG0332; EC 2.3.1.41;EC 2.3.1.180): GU3_RS10150 (WP_014292447.1, 319 aa), GU3_RS14040 (WP_014293192.1, 361 aa)
- FabG, 3-oxoacyl-[acyl-carrier-protein] reductase (COG1028; EC 1.1.1.100): GU3_RS00400 (WP_014290573.1, 257 aa), GU3_RS01785 (WP_014290848.1, 259 aa), GU3_RS05195 (WP_014291492.1, 250 aa), GU3_RS10160 (WP_014292449.1, 244 aa), GU3_RS10450 (WP_014292504.1, 248 aa), GU3_RS11455 (WP_014292701.1, 256 aa), GU3_RS11580 (WP_041543744.1, 248 aa), GU3_RS12135 (WP_014292831.1, 229 aa), GU3_RS13005 (WP_014292988.1, 251 aa), GU3_RS13015 (WP_014292990.1, 258 aa), GU3_RS14085 (WP_014293197.1, 252 aa), GU3_RS15590 (WP_014293493.1, 253 aa)
- FabA, 3-hydroxymyristoyl/3-hydroxydecanoyl-[acyl carrier protein] dehydratase (COG0764; EC 4.2.1.59): GU3_RS10665 (WP_014292546.1, 176 aa), GU3_RS13320 (WP_014293049.1, 153 aa)
- FabB, 3-oxoacyl-[acyl-carrier-protein] synthase (COG0304; EC 2.3.1.41): GU3_RS08040 (WP_014292030.1, 403 aa), GU3_RS10170 (WP_014292451.1, 413 aa), GU3_RS12200 (WP_014292843.1, 404 aa)
- PaaJ, Acetyl-CoA acetyltransferase (COG0183; EC 2.3.1.9): GU3_RS01730 (WP_014290837.1, 401 aa), GU3_RS01885 (WP_014290863.1, 387 aa), GU3_RS11575 (WP_014292724.1, 403 aa), GU3_RS11960 (WP_014292796.1, 437 aa), GU3_RS15620 (WP_014293499.1, 395 aa)
- FadB, 3-hydroxyacyl-CoA dehydrogenase (COG1250; EC 1.1.1.35): GU3_RS01880 (WP_014290862.1, 712 aa), GU3_RS11955 (WP_014292795.1, 702 aa)
- CaiD, Enoyl-CoA hydratase/carnithine racemase (COG1024; EC 4.2.1.17;EC 4.2.1.149): GU3_RS01880 (WP_014290862.1, 712 aa), GU3_RS11955 (WP_014292795.1, 702 aa), GU3_RS15600 (WP_041543342.1, 373 aa), GU3_RS15605 (WP_014293496.1, 255 aa), GU3_RS15635 (WP_014293502.1, 264 aa)
- CaiA, Acyl-CoA dehydrogenase (COG1960; EC 1.3.99.-): GU3_RS11295 (WP_162470460.1, 755 aa), GU3_RS15610 (WP_014293497.1, 383 aa), GU3_RS15625 (WP_014293500.1, 387 aa)
- AcpP, Acyl carrier protein (COG0236): GU3_RS03655 (WP_014291207.1, 435 aa), GU3_RS10165 (WP_014292450.1, 78 aa), GU3_RS12040 (WP_014292812.1, 94 aa), GU3_RS16915 (WP_083829488.1, 947 aa)
Not found in this genome: FabI (COG0623)

Pathway or system: Fatty acids biosynthesis.
